Pathway: Pentose and glucuronate interconversions - Allosaccharopolyspora coralli
KEGG pathway sace00040
Organism: Allosaccharopolyspora coralli (Prokaryotes > Bacteria > Actinomycetota > Allosaccharopolyspora)
Derived from the reference map by orthology, which does not show that the pathway is active here.
Class: Metabolism > Carbohydrate metabolism

## Glucuronate degradation, glucuronate => pyruvate + glyceraldehyde-3P (module M00061, complete in this genome)
(1) D-Glucuronate <=> D-Fructuronate (R01482, EC 5.3.1.12). Catalysed by glucuronate isomerase: uxaC (GIY23_13875).
(2) D-Fructuronate <=> D-Mannonate. D-Mannonate + NAD+ <=> D-Fructuronate + NADH + H+ (R02454, EC 1.1.1.57). Catalysed by fructuronate reductase: GIY23_13880.
(3) D-Mannonate <=> 2-Dehydro-3-deoxy-D-gluconate. D-Mannonate <=> 2-Dehydro-3-deoxy-D-gluconate + H2O (R05606, EC 4.2.1.8). Catalysed by mannonate dehydratase: GIY23_15160.
(4) 2-Dehydro-3-deoxy-D-gluconate <=> 2-Dehydro-3-deoxy-6-phospho-D-gluconate. ATP + 2-Dehydro-3-deoxy-D-gluconate <=> ADP + 2-Dehydro-3-deoxy-6-phospho-D-gluconate (R01541, EC 2.7.1.45). Catalysed by 2-dehydro-3-deoxygluconokinase: GIY23_15155.
(5) 2-Dehydro-3-deoxy-6-phospho-D-gluconate <=> Pyruvate + D-Glyceraldehyde 3-phosphate. 2-Dehydro-3-deoxy-6-phospho-D-gluconate <=> D-Glyceraldehyde 3-phosphate + Pyruvate (R05605, EC 4.1.2.14). Catalysed by 2-dehydro-3-deoxyphosphogluconate aldolase / (4S)-4-hydroxy-2-oxoglutarate aldolase: eda (GIY23_07850).

## Further reactions
* UDP-glucose <=> UDP-glucuronate. UDP-glucose + H2O + 2 NAD+ <=> UDP-glucuronate + 2 NADH + 2 H+ (R00286, EC 1.1.1.22). Catalysed by UDPglucose 6-dehydrogenase: GIY23_00315.
* beta-D-Glucuronoside => D-Glucuronate. H2O + beta-D-Glucuronoside <=> D-Glucuronate + Alcohol (R01478, EC 3.2.1.31). Catalysed by beta-glucuronidase: uidA (GIY23_13865).
* Xylitol <=> D-Xylulose. Xylitol + NAD+ <=> D-Xylulose + NADH + H+ (R01896, EC 1.1.1.14). Catalysed by L-iditol 2-dehydrogenase: GIY23_15165, GIY23_15695.
* D-Xylulose <=> D-Xylulose 5-phosphate. ATP + D-Xylulose <=> ADP + D-Xylulose 5-phosphate (R01639, EC 2.7.1.17). Catalysed by xylulokinase: xylB (GIY23_15710), GIY23_03985.
* D-Glucose 1-phosphate => UDP-glucose. UTP + D-Glucose 1-phosphate <=> Diphosphate + UDP-glucose (R00289, EC 2.7.7.9). Catalysed by UTP--glucose-1-phosphate uridylyltransferase: GIY23_02980.
* D-Galacturonate <=> D-Tagaturonate (R01983, EC 5.3.1.12). Catalysed by glucuronate isomerase: uxaC.
* 2,5-Dioxopentanoate => 2-Oxoglutarate. 2,5-Dioxopentanoate + NADP+ + H2O <=> 2-Oxoglutarate + NADPH + H+ (R00264, EC 1.2.1.26). Catalysed by 2,5-dioxopentanoate dehydrogenase: GIY23_13845.
* 2,5-Dioxopentanoate => 2-Oxoglutarate. 2,5-Dioxopentanoate + NAD+ + H2O <=> 2-Oxoglutarate + NADH + H+ (R11768, EC 1.2.1.-). Catalysed by alpha-ketoglutaric semialdehyde dehydrogenase: GIY23_10205, GIY23_12240.
* D-Ribulose 5-phosphate <=> D-Xylulose 5-phosphate (R01529, EC 5.1.3.1). Catalysed by ribulose-phosphate 3-epimerase: rpe (GIY23_09355).
* D-Arabinose <=> D-Ribulose (R01577, EC 5.3.1.3). Catalysed by L-fucose/D-arabinose isomerase: GIY23_03980.

## Modules complete in this genome
* Glucuronate degradation, glucuronate => pyruvate + glyceraldehyde-3P (M00061)
